ADP-L-glycero-beta-D-manno-heptose biosynthesis in Aliarcobacter vitoriensis

Class: Nucleotide-sugar biosynthesis. Proteins placed by automatic annotation (unreviewed entries).

Sub-pathway: ADP-L-glycero-beta-D-manno-heptose from D-glycero-beta-D-manno-heptose 7-phosphate
Step 3 of 4: D-glycero-beta-D-manno-heptose 1-phosphate adenylyltransferase (EC 2.7.7.70); D-glycero-beta-D-manno-heptose-7-phosphate kinase (EC 2.7.1.167). Genes: hldE (CRU91_02740, A0A366MUC5)
  D-glycero-beta-D-manno-heptose 1-phosphate + ATP + H(+) = ADP-D-glycero-beta-D-manno-heptose + diphosphate [RHEA:27465]
  D-glycero-beta-D-manno-heptose 7-phosphate + ATP = D-glycero-beta-D-manno-heptose 1,7-bisphosphate + ADP + H(+) [RHEA:27473]
